Organism: Magnolia biondii
Source: MapMan bin assignment (PLAZA 5.0)

Genes assigned to this bin (10):
MBI16_g39220_MAGBIO, MBI02_g17816_MAGBIO, MBI06_g16692_MAGBIO, MBI06_g10737_MAGBIO, MBI17_g17188_MAGBIO, MBI10_g40111_MAGBIO, MBI10_g27994_MAGBIO, MBI16_g01186_MAGBIO, MBI11_g46356_MAGBIO, MBI02_g17148_MAGBIO

MapMan bin: Amino acid metabolism > biosynthesis > shikimate family > tryptophan > anthranilate phosphoribosyltransferase
Identifier: 4.1.5.3.2
Parent bin: Amino acid metabolism > biosynthesis > shikimate family > tryptophan
